Organism: Micromonas commoda
Source: MapMan bin assignment (PLAZA 5.0)

VTI-group component (1):
MCO07G027

Membrin-group component (1):
MCO05G601

GOS-group component (1):
MCO15G138

NPSN-group component (1):
MCO16G207

Sec20-group component (1):
MCO03G437

MapMan bin: Vesicle trafficking > post-Golgi trafficking > target membrane fusion > membrane fusion complexes > Qb-type SNARE components
Identifier: 22.3.5.1.2
Parent bin: Vesicle trafficking > post-Golgi trafficking > target membrane fusion > membrane fusion complexes
Child terms with annotated genes: Vesicle trafficking > post-Golgi trafficking > target membrane fusion > membrane fusion complexes > Qb-type SNARE components > VTI-group component (1); Vesicle trafficking > post-Golgi trafficking > target membrane fusion > membrane fusion complexes > Qb-type SNARE components > membrin-group component (1); Vesicle trafficking > post-Golgi trafficking > target membrane fusion > membrane fusion complexes > Qb-type SNARE components > GOS-group component (1); Vesicle trafficking > post-Golgi trafficking > target membrane fusion > membrane fusion complexes > Qb-type SNARE components > NPSN-group component (1); Vesicle trafficking > post-Golgi trafficking > target membrane fusion > membrane fusion complexes > Qb-type SNARE components > Sec20-group component (1)
